Glycolysis in Desulfomarina profundi

Class: Carbohydrate degradation. Proteins placed by automatic annotation (unreviewed entries).

Sub-pathway: D-glyceraldehyde 3-phosphate and glycerone phosphate from D-glucose
Step 2 of 4: glucose-6-phosphate isomerase (EC 5.3.1.9). Genes: pgi (DGMP_00390, A0A8D5JPV1)
  alpha-D-glucose 6-phosphate = beta-D-fructose 6-phosphate [RHEA:11816]
Step 3 of 4: 6-phosphofructokinase (EC 2.7.1.11). Genes: pfkA (DGMP_11810, A0A8D5FK70)
  beta-D-fructose 6-phosphate + ATP = beta-D-fructose 1,6-bisphosphate + ADP + H(+) [RHEA:16109]

Sub-pathway: D-glyceraldehyde 3-phosphate from glycerone phosphate
Step 1 of 1: triose-phosphate isomerase (EC 5.3.1.1). Genes: tpi (DGMP_29700, A0A8D5FIK0)
  D-glyceraldehyde 3-phosphate = dihydroxyacetone phosphate [RHEA:18585]

Sub-pathway: pyruvate from D-glyceraldehyde 3-phosphate
Step 2 of 5: phosphoglycerate kinase (EC 2.7.2.3). Genes: pgk (DGMP_29710, A0A8D5FJ16)
  (2R)-3-phosphoglycerate + ATP = (2R)-3-phospho-glyceroyl phosphate + ADP [RHEA:14801]
Step 4 of 5: phosphopyruvate hydratase (EC 4.2.1.11). Genes: eno (DGMP_21620, A0A8D5FNH5)
  (2R)-2-phosphoglycerate = phosphoenolpyruvate + H2O [RHEA:10164]
